Organism: Lactuca sativa
Source: MapMan bin assignment (PLAZA 5.0)

Genes assigned to this bin (2):
- Lsat_1_v5_gn_3_49081
- Lsat_1_v5_gn_3_49121

MapMan bin: RNA biosynthesis > organelle machinery > RNA polymerase activities > plastid-encoded RNA polymerase (PEP) complex > regulatory co-factor components > component PRIN2
Identifier: 15.6.1.2.3.9
Parent bin: RNA biosynthesis > organelle machinery > RNA polymerase activities > plastid-encoded RNA polymerase (PEP) complex > regulatory co-factor components
